Complex IV assembly

Organism: Danio rerio
Source: Reactome R-DRE-9864848; GO: mitochondrial respiratory chain complex IV assembly (GO:0033617)

Inferred computationally, by protein orthology, from the curated human pathway; names of forms and residue numbers follow that pathway's proteins.

PMID: 33129245, 33008142, 37247261, 21179059, 35750769, 28870773, 30030519, 15119951

Parent pathway: Respiratory electron transport

Steps in order:

Step 1. Metallochaperone inserts 2Cu2+ into MT-CO2
Equation: 2 COX17:Cu [mitochondrial intermembrane space] + MT-CO2:COX20:TMEM177 [mitochondrial inner membrane] => 2 COX17 [mitochondrial intermembrane space] + COX20:TMEM177 [mitochondrial inner membrane] + MT-CO2:Mg2+:CuA [mitochondrial inner membrane]
Catalysed by: metallochaperone complex [mitochondrial inner membrane], copper chaperone activity (active unit: COX11 dimer)
Where:
  COX17:Cu = complex of COX17, Cu+/Cu2+
  Cu+/Cu2+ = copper cation
  MT-CO2:COX20:TMEM177 = complex of MT-CO2:Mg2+, COX20:TMEM177
  MT-CO2:Mg2+ = complex of Mg2+, nascent MT-CO2 (COX2)
  COX20:TMEM177 = complex of COX20, tmem177
  MT-CO2:Mg2+:CuA = complex of CuA, Mg2+, nascent MT-CO2 (COX2)
  CuA = complex of Cu2+, Cu1+
  Cu1+ = copper(1+)
  metallochaperone complex = complex of COX11 dimer, COX19, SCO2, COQ10A,B, COX15, SCO1, coa5, COX16, coa3a
  COX11 dimer = complex of 2 COX11
  COQ10A,B = any of COQ10A, COQ10B
PMID: 34504870, 35750769, 25926683
Next: step 2

Step 2. MT-CO1 and MT-CO2 complexes associate, installing heme moieties
Equation: COX7C [mitochondrial inner membrane] + 3 heme A [mitochondrial inner membrane] + MT-CO2:Mg2+:CuA [mitochondrial inner membrane] + COX8A,C [mitochondrial inner membrane] + COX7B [mitochondrial inner membrane] + MT-CO1:Cu2+:Mg2+:PE:CL:MITRAC:TIMM21:COX4:COX5A:COX6C [mitochondrial inner membrane] => TIMM21 [mitochondrial intermembrane space] + holo-MT-CO1,2 complex [mitochondrial inner membrane]
Catalysed by: metallochaperone complex [mitochondrial inner membrane], copper chaperone activity (active unit: COX11 dimer)
Where:
  heme A = ferroheme a(2-)
  COX8A,C = any of Homologues of COX8A, Homologues of COX8C
  Homologues of COX8A = any of COX8A, si:dkey-85n7.8(26-69), cox8b(26-69)
  Homologues of COX8C = any of cox8a, si:dkey-85n7.8(30-72), cox8b(30-72)
  MT-CO1:Cu2+:Mg2+:PE:CL:MITRAC:TIMM21:COX4:COX5A:COX6C = complex of MT-CO1:Cu2+:Mg2+:PE:CL, cox5aa, TIMM21, MITRAC, Ghost homologue of COX6C(1-75), COX4I1,2
  MT-CO1:Cu2+:Mg2+:PE:CL = complex of Cu2+, PE, CL, Mg2+, nascent MT-CO1 (COX1)
  PE = phosphatidylethanolamine zwitterion
  CL = cardiolipin
  MITRAC = complex of SURF1, COX14, Ghost homologue of COA1, cmc1, coa3a, SMIM20
  COX4I1,2 = any of COX4I1, Homologues of COX4I2
  Homologues of COX4I2 = any of COX4I2, cox4i1
  holo-MT-CO1,2 complex = complex of COX7C, cox5aa, MT-CO1:heme a:heme a3:Cu2+:Mg2+:PE:CL, MITRAC, MT-CO2:heme a:CuA:Mg2+, Ghost homologue of COX6C(1-75), COX8A,C, COX4I1,2, COX7B
  MT-CO1:heme a:heme a3:Cu2+:Mg2+:PE:CL = complex of heme a3, heme A, Cu2+, PE, CL, Mg2+, nascent MT-CO1 (COX1)
  heme a3 = ferriheme a3(1-)
  MT-CO2:heme a:CuA:Mg2+ = complex of heme A, CuA, Mg2+, nascent MT-CO2 (COX2)
PMID: 9843204, 34428995, 33129245, 25959673, 15764605, 19625251
Next: step 3

Step 3. MT-CO3, COX6A,B,7A and NDUFA4 bind to holo-MT-CO1,2 complex
Equation: NDUFA4:CL + MT-CO3:PE:CL + COX7A1,2,2L + COX6A:PE + COX6B1,2 + holo-MT-CO1,2 complex => MITRAC + Cytochrome c oxidase
Compartment: mitochondrial inner membrane
Positive regulators: higd2a | rab5if | HIGD1A
Where:
  NDUFA4:CL = complex of CL, coxfa4 (coxfa4b)
  MT-CO3:PE:CL = complex of MT-CO3 (COX3), PE, CL
  COX7A1,2,2L = any of COX7A1, cox7a2a, cox7a2l
  COX6A:PE = complex of PE, COX6A1,2
  COX6A1,2 = any of Homologues of COX6A1, Homologues of COX6A2
  Homologues of COX6A1 = any of COX6A1, cox6a2
  Homologues of COX6A2 = any of cox6a1, COX6A2
  COX6B1,2 = any of COX6B1, Homologues of COX6B2
  Homologues of COX6B2 = any of cox6b1, COX6B2
  Cytochrome c oxidase = complex of COX7C, NDUFA4:CL, cox5aa, Ghost homologue of COX6C(1-75), COX5B:Zn2+, COX catalytic core, COX8A,C, COX4I1,2, COX6A:PE, COX7A1,2,2L, COX7B, COX6B1,2
  COX5B:Zn2+ = complex of Zn2+, COX5B (cox5ba)
  COX catalytic core = complex of MT-CO1:heme a:heme a3:Cu2+:Mg2+:PE:CL, MT-CO3:PE:CL, MT-CO2:heme a:CuA:Mg2+
PMID: 23746447, 32375044, 22342701, 32317297, 28870773, 31536960, 33291261
Next: step 4

Step 4. Nascent MT-CO1 binds to MITRAC, Mg2+, PE, CL
Equation: Mg2+ [mitochondrial matrix] + PE [mitochondrial inner membrane] + MITRAC [mitochondrial inner membrane] + CL [mitochondrial inner membrane] + nascent MT-CO1 (COX1) [mitochondrial inner membrane] => MT-CO1:Mg2+:PE:CL:MITRAC [mitochondrial inner membrane]
Where:
  MT-CO1:Mg2+:PE:CL:MITRAC = complex of MITRAC, MT-CO1:Mg2+:PE:CL
  MT-CO1:Mg2+:PE:CL = complex of PE, CL, Mg2+, nascent MT-CO1 (COX1)
PMID: 9843204, 28082314, 26321642, 23260140
Next: step 5

Step 5. TIMM21 carries COX4, COX5A, COX6C to MT-CO1:MITRAC
Equation: TIMM21:COX4:COX5A:COX6C [mitochondrial intermembrane space] + MT-CO1:Mg2+:PE:CL:MITRAC [mitochondrial inner membrane] => MT-CO1:Mg2+:PE:CL:MITRAC:TIMM21:COX4:COX5A:COX6C [mitochondrial inner membrane]
Where:
  TIMM21:COX4:COX5A:COX6C = complex of COX4I1,2, cox5aa, TIMM21, Ghost homologue of COX6C(1-75)
  MT-CO1:Mg2+:PE:CL:MITRAC:TIMM21:COX4:COX5A:COX6C = complex of cox5aa, TIMM21, MITRAC, Ghost homologue of COX6C(1-75), COX4I1,2, MT-CO1:Mg2+:PE:CL
PMID: 28082314, 26321642, 23260140
Next: step 6

Step 6. Metallochaperone inserts Cu2+ into MT-CO1
Equation: MT-CO1:Mg2+:PE:CL:MITRAC:TIMM21:COX4:COX5A:COX6C [mitochondrial inner membrane] + COX17:Cu [mitochondrial intermembrane space] => COX17 [mitochondrial intermembrane space] + MT-CO1:Cu2+:Mg2+:PE:CL:MITRAC:TIMM21:COX4:COX5A:COX6C [mitochondrial inner membrane]
Catalysed by: metallochaperone complex [mitochondrial inner membrane], copper chaperone activity (active unit: COX11 dimer)
PMID: 34504870, 35750769, 25926683, 23345593
Next: step 2

Genes (41): COX1, COX2, COX3, cmc1, coa3a, coa5, coq10a, coq10b, cox11, cox14, cox15, cox16, cox17, cox19, cox20, cox4i1, cox4i2, cox5aa, cox5ba, cox6a1, cox6a2, cox6b1, cox6b2, cox7a1, cox7a2a, cox7a2l, cox7b, cox7c, cox8a, cox8b, coxfa4b, higd1a, higd2a, rab5if, sco1, sco2, si:dkey-85n7.8, smim20, surf1, timm21, tmem177